L-histidine biosynthesis in Mycobacterium nonchromogenicum

Class: Amino-acid biosynthesis. Proteins placed by automatic annotation (unreviewed entries).

Sub-pathway: L-histidine from 5-phospho-alpha-D-ribose 1-diphosphate
Step 1 of 9: ATP phosphoribosyltransferase (EC 2.4.2.17). Genes: hisG (AWC18_18995, A0A1X1YYP9)
  1-(5-phospho-beta-D-ribosyl)-ATP + diphosphate = 5-phospho-alpha-D-ribose 1-diphosphate + ATP [RHEA:18473]
Step 2 of 9: phosphoribosyl-ATP diphosphatase (EC 3.6.1.31). Genes: hisE (AWC18_18990, A0A1X1YYP3)
  1-(5-phospho-beta-D-ribosyl)-ATP + H2O = 1-(5-phospho-beta-D-ribosyl)-5'-AMP + diphosphate + H(+) [RHEA:22828]
Step 3 of 9: phosphoribosyl-AMP cyclohydrolase (EC 3.5.4.19); phosphoribosyl-ATP diphosphatase (EC 3.6.1.31). Genes: hisI (AWC18_14920, A0A1X1Z750)
  1-(5-phospho-beta-D-ribosyl)-5'-AMP + H2O = 1-(5-phospho-beta-D-ribosyl)-5-[(5-phospho-beta-D-ribosylamino)methylideneamino]imidazole-4-carboxamide [RHEA:20049]
  1-(5-phospho-beta-D-ribosyl)-ATP + H2O = 1-(5-phospho-beta-D-ribosyl)-5'-AMP + diphosphate + H(+) [RHEA:22828]
Step 4 of 9: 1-(5-phosphoribosyl)-5-[(5-phosphoribosylamino)methylideneamino]imidazole-4-carboxamide isomerase (EC 5.3.1.16); phosphoribosylanthranilate isomerase (EC 5.3.1.24). Genes: priA (AWC18_14935, A0A1X1Z7F5)
  1-(5-phospho-beta-D-ribosyl)-5-[(5-phospho-beta-D-ribosylamino)methylideneamino]imidazole-4-carboxamide = 5-[(5-phospho-1-deoxy-D-ribulos-1-ylimino)methylamino]-1-(5-phospho-beta-D-ribosyl)imidazole-4-carboxamide [RHEA:15469]
  N-(5-phospho-beta-D-ribosyl)anthranilate = 1-(2-carboxyphenylamino)-1-deoxy-D-ribulose 5-phosphate [RHEA:21540]
Step 5 of 9: imidazole glycerol-phosphate synthase (EC 4.3.2.10). Genes: hisF (AWC18_14925, A0A1X1Z754)
  5-[(5-phospho-1-deoxy-D-ribulos-1-ylimino)methylamino]-1-(5-phospho-beta-D-ribosyl)imidazole-4-carboxamide + L-glutamine = D-erythro-1-(imidazol-4-yl)glycerol 3-phosphate + 5-amino-1-(5-phospho-beta-D-ribosyl)imidazole-4-carboxamide + L-glutamate + H(+) [RHEA:24793]
Step 5 of 9: imidazole glycerol-phosphate synthase (EC 4.3.2.10); glutaminase (EC 3.5.1.2). Genes: hisH (AWC18_14940, A0A1X1Z6S8)
  5-[(5-phospho-1-deoxy-D-ribulos-1-ylimino)methylamino]-1-(5-phospho-beta-D-ribosyl)imidazole-4-carboxamide + L-glutamine = D-erythro-1-(imidazol-4-yl)glycerol 3-phosphate + 5-amino-1-(5-phospho-beta-D-ribosyl)imidazole-4-carboxamide + L-glutamate + H(+) [RHEA:24793]
  L-glutamine + H2O = L-glutamate + NH4(+) [RHEA:15889]
Step 6 of 9: imidazoleglycerol-phosphate dehydratase (EC 4.2.1.19). Genes: hisB (AWC18_14945, A0A1X1Z7E0)
  D-erythro-1-(imidazol-4-yl)glycerol 3-phosphate = 3-(imidazol-4-yl)-2-oxopropyl phosphate + H2O [RHEA:11040]
Step 7 of 9: histidinol-phosphate transaminase (EC 2.6.1.9). Genes: hisC (AWC18_14950, A0A1X1Z751)
  L-histidinol phosphate + 2-oxoglutarate = 3-(imidazol-4-yl)-2-oxopropyl phosphate + L-glutamate [RHEA:23744]
Step 8 of 9: histidinol-phosphatase (EC 3.1.3.15); inositol-phosphate phosphatase (EC 3.1.3.25). Genes: AWC18_11515 (A0A1X1ZBM0)
  L-histidinol phosphate + H2O = L-histidinol + phosphate [RHEA:14465]
  a myo-inositol phosphate + H2O = myo-inositol + phosphate [RHEA:24056]
Step 9 of 9: histidinol dehydrogenase (EC 1.1.1.23). Genes: hisD (AWC18_14955, A0A1X1Z6Z1)
  L-histidinol + 2 NAD(+) + H2O = L-histidine + 2 NADH + 3 H(+) [RHEA:20641]
